L-histidine biosynthesis in Nocardia cyriacigeorgica GUH-2

Class: Amino-acid biosynthesis. Proteins placed by automatic annotation (unreviewed entries).

Sub-pathway: L-histidine from 5-phospho-alpha-D-ribose 1-diphosphate
Step 1 of 9: ATP phosphoribosyltransferase (EC 2.4.2.17). Genes: hisG (NOCYR_3361, H6QZG7)
  1-(5-phospho-beta-D-ribosyl)-ATP + diphosphate = 5-phospho-alpha-D-ribose 1-diphosphate + ATP [RHEA:18473]
Step 2 of 9: phosphoribosyl-ATP diphosphatase (EC 3.6.1.31). Genes: hisE (NOCYR_3362, H6QZG8)
  1-(5-phospho-beta-D-ribosyl)-ATP + H2O = 1-(5-phospho-beta-D-ribosyl)-5'-AMP + diphosphate + H(+) [RHEA:22828]
Step 3 of 9: phosphoribosyl-AMP cyclohydrolase (EC 3.5.4.19); phosphoribosyl-ATP diphosphatase (EC 3.6.1.31). Genes: hisI (NOCYR_2014, H6QZ45)
  1-(5-phospho-beta-D-ribosyl)-5'-AMP + H2O = 1-(5-phospho-beta-D-ribosyl)-5-[(5-phospho-beta-D-ribosylamino)methylideneamino]imidazole-4-carboxamide [RHEA:20049]
  1-(5-phospho-beta-D-ribosyl)-ATP + H2O = 1-(5-phospho-beta-D-ribosyl)-5'-AMP + diphosphate + H(+) [RHEA:22828]
Step 4 of 9: 1-(5-phosphoribosyl)-5-[(5-phosphoribosylamino)methylideneamino]imidazole-4-carboxamide isomerase (EC 5.3.1.16). Genes: hisA (NOCYR_2008, H6QZ39)
  1-(5-phospho-beta-D-ribosyl)-5-[(5-phospho-beta-D-ribosylamino)methylideneamino]imidazole-4-carboxamide = 5-[(5-phospho-1-deoxy-D-ribulos-1-ylimino)methylamino]-1-(5-phospho-beta-D-ribosyl)imidazole-4-carboxamide [RHEA:15469]
Step 5 of 9: imidazole glycerol-phosphate synthase (EC 4.3.2.10). Genes: hisF (NOCYR_2010, H6QZ41)
  5-[(5-phospho-1-deoxy-D-ribulos-1-ylimino)methylamino]-1-(5-phospho-beta-D-ribosyl)imidazole-4-carboxamide + L-glutamine = D-erythro-1-(imidazol-4-yl)glycerol 3-phosphate + 5-amino-1-(5-phospho-beta-D-ribosyl)imidazole-4-carboxamide + L-glutamate + H(+) [RHEA:24793]
Step 5 of 9: imidazole glycerol-phosphate synthase (EC 4.3.2.10); glutaminase (EC 3.5.1.2). Genes: hisH (NOCYR_2003, H6QZ34)
  5-[(5-phospho-1-deoxy-D-ribulos-1-ylimino)methylamino]-1-(5-phospho-beta-D-ribosyl)imidazole-4-carboxamide + L-glutamine = D-erythro-1-(imidazol-4-yl)glycerol 3-phosphate + 5-amino-1-(5-phospho-beta-D-ribosyl)imidazole-4-carboxamide + L-glutamate + H(+) [RHEA:24793]
  L-glutamine + H2O = L-glutamate + NH4(+) [RHEA:15889]
Step 6 of 9: imidazoleglycerol-phosphate dehydratase (EC 4.2.1.19). Genes: hisB (NOCYR_2002, H6QZ33)
  D-erythro-1-(imidazol-4-yl)glycerol 3-phosphate = 3-(imidazol-4-yl)-2-oxopropyl phosphate + H2O [RHEA:11040]
Step 7 of 9: histidinol-phosphate transaminase (EC 2.6.1.9). Genes: hisC (NOCYR_2001, H6QYE0)
  L-histidinol phosphate + 2-oxoglutarate = 3-(imidazol-4-yl)-2-oxopropyl phosphate + L-glutamate [RHEA:23744]
Step 8 of 9: histidinol-phosphatase (EC 3.1.3.15). Genes: NOCYR_4199 (H6RAE6)
  L-histidinol phosphate + H2O = L-histidinol + phosphate [RHEA:14465]
Step 9 of 9: histidinol dehydrogenase (EC 1.1.1.23). Genes: hisD (NOCYR_2000, H6QYD9)
  L-histidinol + 2 NAD(+) + H2O = L-histidine + 2 NADH + 3 H(+) [RHEA:20641]
